A KEGG organism pathway
Organism: Pseudomonas palleroniana (Prokaryotes > Bacteria > other Gammaproteobacteria > Pseudomonas)
Projected from a reference pathway through KEGG orthologs, so not all of it need apply to this organism.

Reaction sequence 1 (genes listed for only part of it):
(1) UDP-N-acetyl-alpha-D-glucosamine => UDP-3-O-(3-hydroxytetradecanoyl)-N-acetylglucosamine. (3R)-3-Hydroxytetradecanoyl-[acyl-carrier protein] + UDP-N-acetyl-alpha-D-glucosamine <=> Acyl-carrier protein + UDP-3-O-(3-hydroxytetradecanoyl)-N-acetylglucosamine (R04567, EC 2.3.1.129). Catalysed by UDP-N-acetylglucosamine acyltransferase: lpxA (LDL65_17530).
(2) UDP-3-O-(3-hydroxytetradecanoyl)-N-acetylglucosamine => UDP-3-O-(3-hydroxytetradecanoyl)-D-glucosamine. UDP-3-O-(3-hydroxytetradecanoyl)-N-acetylglucosamine + H2O <=> UDP-3-O-(3-hydroxytetradecanoyl)-D-glucosamine + Acetate (R04587, EC 3.5.1.108). Catalysed by UDP-3-O-[3-hydroxymyristoyl] N-acetylglucosamine deacetylase: lpxC (LDL65_16060).
(3) UDP-3-O-(3-hydroxytetradecanoyl)-D-glucosamine => UDP-2,3-bis(3-hydroxytetradecanoyl)glucosamine. UDP-3-O-(3-hydroxytetradecanoyl)-D-glucosamine + (3R)-3-Hydroxytetradecanoyl-[acyl-carrier protein] <=> UDP-2,3-bis(3-hydroxytetradecanoyl)glucosamine + Acyl-carrier protein (R04550, EC 2.3.1.191). Catalysed by UDP-3-O-[3-hydroxymyristoyl] glucosamine N-acyltransferase: lpxD (LDL65_17520).
(4) UDP-2,3-bis(3-hydroxytetradecanoyl)glucosamine => Lipid X. UDP-2,3-bis(3-hydroxytetradecanoyl)glucosamine + H2O <=> UMP + Lipid X (R04549, EC 3.6.1.54). Catalysed by UDP-2,3-diacylglucosamine hydrolase: lpxH (LDL65_28655).
(5) UDP-2,3-bis(3-hydroxytetradecanoyl)glucosamine + Lipid X => Lipid A disaccharide. UDP-2,3-bis(3-hydroxytetradecanoyl)glucosamine + Lipid X <=> UDP + Lipid A disaccharide (R04606, EC 2.4.1.182). Catalysed by lipid-A-disaccharide synthase: lpxB (LDL65_17535).
(6) Lipid A disaccharide => 2,3,2'3'-Tetrakis(3-hydroxytetradecanoyl)-D-glucosaminyl-1,6-beta-D-glucosamine 1,4'-bisphosphate. ATP + Lipid A disaccharide <=> ADP + 2,3,2'3'-Tetrakis(3-hydroxytetradecanoyl)-D-glucosaminyl-1,6-beta-D-glucosamine 1,4'-bisphosphate (R04657, EC 2.7.1.130). Catalysed by tetraacyldisaccharide 4'-kinase: lpxK (LDL65_28075).
(7) 2,3,2'3'-Tetrakis(3-hydroxytetradecanoyl)-D-glucosaminyl-1,6-beta-D-glucosamine 1,4'-bisphosphate => 3-Deoxy-D-manno-octulosonyl-lipid IV(A). 2,3,2'3'-Tetrakis(3-hydroxytetradecanoyl)-D-glucosaminyl-1,6-beta-D-glucosamine 1,4'-bisphosphate + CMP-3-deoxy-D-manno-octulosonate <=> 3-Deoxy-D-manno-octulosonyl-lipid IV(A) + CMP (R04658, EC 2.4.99.12). Catalysed by 3-deoxy-D-manno-octulosonic-acid transferase: waaA (LDL65_13705).
(8) 3-Deoxy-D-manno-octulosonyl-lipid IV(A) => KDO2-lipid IVA. 3-Deoxy-D-manno-octulosonyl-lipid IV(A) + CMP-3-deoxy-D-manno-octulosonate <=> KDO2-lipid IVA + CMP (R05074, EC 2.4.99.13). Catalysed by 3-deoxy-D-manno-octulosonic-acid transferase: waaA.
(9) KDO2-lipid IVA => Lauroyl-KDO2-lipid IV(A). Dodecanoyl-[acyl-carrier protein] + KDO2-lipid IVA <=> Lauroyl-KDO2-lipid IV(A) + Acyl-carrier protein (R05146, EC 2.3.1.241). Catalysed by Kdo2-lipid IVA lauroyltransferase/acyltransferase: LDL65_02020, LDL65_11210.
(10) Lauroyl-KDO2-lipid IV(A) => KDO2-lipid A. Reaction R05075. No gene is listed for this step.

Further reactions:
  Undecaprenyl phosphate alpha-L-Ara4N + 2,3,2'3'-Tetrakis(3-hydroxytetradecanoyl)-D-glucosaminyl-1,6-beta-D-glucosamine 1,4'-bisphosphate => Lipid IIA. Undecaprenyl phosphate alpha-L-Ara4N + 2,3,2'3'-Tetrakis(3-hydroxytetradecanoyl)-D-glucosaminyl-1,6-beta-D-glucosamine 1,4'-bisphosphate <=> Lipid IIA + di-trans,poly-cis-Undecaprenyl phosphate (R09773, EC 2.4.2.43). Catalysed by 4-amino-4-deoxy-L-arabinose transferase: arnT (LDL65_00690), arnT (LDL65_25705).
  Lipid IVB => Deacyl-lipid IVB. Lipid IVB + H2O <=> Deacyl-lipid IVB + (R)-3-Hydroxymyristic acid (R12198, EC 3.1.1.-). Catalysed by lipid A 3-O-deacylase: LDL65_15015.
  Undecaprenyl phosphate alpha-L-Ara4N + Lipid IVB => Lipid IIB. Undecaprenyl phosphate alpha-L-Ara4N + Lipid IVB <=> Lipid IIB + di-trans,poly-cis-Undecaprenyl phosphate (R12207, EC 2.4.2.43). Catalysed by 4-amino-4-deoxy-L-arabinose transferase: arnT.
  2,3,2'3'-Tetrakis(3-hydroxytetradecanoyl)-D-glucosaminyl-1,6-beta-D-glucosamine 1,4'-bisphosphate => Deacyl-lipid IVA. 2,3,2'3'-Tetrakis(3-hydroxytetradecanoyl)-D-glucosaminyl-1,6-beta-D-glucosamine 1,4'-bisphosphate + H2O <=> Deacyl-lipid IVA + (R)-3-Hydroxymyristic acid (R12199, EC 3.1.1.-). Catalysed by lipid A 3-O-deacylase: LDL65_15015.
  Undecaprenyl phosphate alpha-L-Ara4N + KDO2-lipid A => alpha-Kdo-(2->4)-alpha-Kdo-(2->6)-[4-P-L-Ara4N]-lipid A. KDO2-lipid A + Undecaprenyl phosphate alpha-L-Ara4N <=> alpha-Kdo-(2->4)-alpha-Kdo-(2->6)-[4-P-L-Ara4N]-lipid A + di-trans,poly-cis-Undecaprenyl phosphate (R09781, EC 2.4.2.43). Catalysed by 4-amino-4-deoxy-L-arabinose transferase: arnT.
  KDO2-lipid A => (S)-2-Hydroxymyristate-modified lipid A. KDO2-lipid A + 2-Oxoglutarate + Oxygen <=> (S)-2-Hydroxymyristate-modified lipid A + Succinate + CO2 (R12210, EC 1.14.11.-). Catalysed by beta-hydroxylase: LDL65_19020, lpxO (LDL65_24025).
  Octadecanoyl-[acyl-carrier protein] + H. pylori KDO2-lipid IVA <=> Stearoyl-KDO2-lipid IVA + Acyl-carrier protein (R12193, EC 2.3.1.-). Catalysed by Kdo2-lipid IVA lauroyltransferase/acyltransferase: LDL65_02020, LDL65_11210.
  3-Deoxy-D-manno-octulosonyl-lipid IV(A) + CMP-3-deoxy-D-manno-octulosonate <=> Di[3-deoxy-D-manno-octulosonyl]-lipid IV(A) + CMP (R06285, EC 2.4.99.13). Catalysed by 3-deoxy-D-manno-octulosonic-acid transferase: waaA.

Other genes on the map:
  waaC (LDL65_13585): lipopolysaccharide heptosyltransferase I [K02841; EC 2.4.99.23]
  waaF (LDL65_13580): lipopolysaccharide heptosyltransferase II [K02843; EC 2.4.99.24]
  rfaP (LDL65_13595): lipopolysaccharide core heptose(I) kinase RfaP [K02848; EC 2.7.1.235]
  LDL65_23130: phosphoethanolamine transferase CptA [K19353; EC 2.7.8.-]
  LDL65_13590: glycosyltransferase family 4 protein [K02844; EC 2.4.1.-]
  LDL65_13660: polymerase [K02847; EC 2.4.99.26]

This pathway is Lipopolysaccharide biosynthesis - Pseudomonas palleroniana.
KEGG pathway ppae00540
Class: Metabolism > Glycan biosynthesis and metabolism

Lipopolysaccharide (LPS) is the major component of the outer membrane of Gram-negative bacteria consisting of three domains: a hydrophobic anchor called lipid A, a non-repeating core oligosaccharide (OS) and a repetitive glycan polymer called O-antigen or O-polysaccharide (O-PS). The enzymes for the biosynthesis of lipid A are well conserved among Gram-negative bacterial species. The core OS connecting lipid A with O-antigen is divided into inner and outer parts. Five core types, K-12 and R1-R4, are identified in Escherichia coli, with the common inner part composed of Kdo (ketodeoxyoctulosonic acid) and Hep (heptose) residues and the outer part made of various sugar residues. O-antigen is the most variable part used for serotyping of pathogenic Escherichia coli, where about 170 types are known. All three domains are involved in toxicity, pathogenicity, antimicrobial resistance and other activities.
